GDP-L-fucose biosynthesis via de novo pathway in Dyadobacter frigoris

Class: Nucleotide-sugar biosynthesis. Proteins placed by automatic annotation (unreviewed entries).

Sub-pathway: GDP-L-fucose from GDP-alpha-D-mannose
Step 2 of 2: GDP-L-fucose synthase (EC 1.1.1.271). Genes: fcl (FDK13_29165, A0A4U6CWS4), fcl (FDK13_17180, A0A4U6D4P3)
  GDP-beta-L-fucose + NADP(+) = GDP-4-dehydro-alpha-D-rhamnose + NADPH + H(+) [RHEA:18885]
